EMBL GEMs Rickettsia typhi str Wilmington: Membrane Lipid Metabolism
Organism: Rickettsia typhi str Wilmington
43 reactions and 8 genes.
The model file names no subsystems; reactions are grouped by the subsystem or pathway that their identifiers have in BiGG, VMH, KEGG or MetaCyc, so a group may be only a fragment of its pathway.

1. Acetyl-CoA acyltransferase (hexadecanoyl-CoA), (r)
   3-Oxooctadecanoyl-CoA + CoA ⇌ Acetyl-CoA + Palmitoyl-CoA (n-C16:0CoA)  (cytosol)

2. Acetyl-CoA C-acetyltransferase, EC 2.3.1.9
   2 Acetyl-CoA ⇌ Acetoacetyl-CoA + CoA  (cytosol)
   Genes: WP_011191155.1

3. 3-hydroxyacyl-CoA dehydrogenase (acetoacetyl-CoA), EC 1.1.1.35
   Acetoacetyl-CoA + H+ + NADH ⇌ (S)-3-Hydroxybutanoyl-CoA + NAD+  (cytosol)
   Genes: WP_011190996.1

4. 3-hydroxyacyl-CoA dehydratase (3-hydroxybutanoyl-CoA), EC 4.2.1.55
   (S)-3-Hydroxybutanoyl-CoA ⇌ Crotonoyl-CoA + H2O  (cytosol)
   Genes: WP_011190996.1

5. Acyl-CoA dehydrogenase (butanoyl-CoA), EC 1.3.99.3
   Butanoyl-CoA + FAD ⇌ Crotonoyl-CoA + FADH2  (cytosol)

6. 3-ketoacyl-CoA thiolase, EC 2.3.1.9
   Acetoacetyl-CoA + CoA → 2 Acetyl-CoA  (cytosol)

7. Acetyl-CoA C-acyltransferase (butanoyl-CoA) (r), EC 2.3.1.9
   Acetyl-CoA + Butanoyl-CoA ⇌ 3-Oxohexanoyl-CoA + CoA  (cytosol)
   Genes: WP_011191155.1

8. 3-hydroxyacyl-CoA dehydrogenase (3-oxohexanoyl-CoA), EC 1.1.1.35
   3-Oxohexanoyl-CoA + H+ + NADH ⇌ (S)-3-Hydroxyhexanoyl-CoA + NAD+  (cytosol)
   Genes: WP_011190996.1

9. 3-hydroxyacyl-CoA dehydratase (3-hydroxyhexanoyl-CoA), EC 4.2.1.74
   (S)-3-Hydroxyhexanoyl-CoA ⇌ H2O + Trans-Hex-2-enoyl-CoA  (cytosol)
   Genes: WP_011190996.1

10. Acyl-CoA dehydrogenase (hexanoyl-CoA), EC 1.3.99.3
   FAD + Hexanoyl-CoA (n-C6:0CoA) ⇌ FADH2 + Trans-Hex-2-enoyl-CoA  (cytosol)

11. Acetyl-CoA C-acyltransferase (hexanoyl-CoA) (r), EC 2.3.1.9
   Acetyl-CoA + Hexanoyl-CoA (n-C6:0CoA) ⇌ 3-Oxooctanoyl-CoA + CoA  (cytosol)

12. 3-hydroxyacyl-CoA dehydrogenase (3-oxooctanoyl-CoA), EC 1.1.1.35
   3-Oxooctanoyl-CoA + H+ + NADH ⇌ (S)-3-Hydroxyoctanoyl-CoA + NAD+  (cytosol)
   Genes: WP_011190996.1

13. 3-hydroxyacyl-CoA dehydratase (3-hydroxyoctanoyl-CoA), EC 4.2.1.74
   (S)-3-Hydroxyoctanoyl-CoA ⇌ H2O + Trans-Oct-2-enoyl-CoA  (cytosol)
   Genes: WP_011190996.1

14. Acyl-CoA dehydrogenase (octanoyl-CoA), EC 1.3.99.3
   FAD + Octanoyl-CoA (n-C8:0CoA) ⇌ FADH2 + Trans-Oct-2-enoyl-CoA  (cytosol)

15. Acetyl-CoA C-acyltransferase (octanoyl-CoA) (r), EC 2.3.1.9
   Acetyl-CoA + Octanoyl-CoA (n-C8:0CoA) ⇌ 3-Oxodecanoyl-CoA + CoA  (cytosol)

16. 3-hydroxyacyl-CoA dehydrogenase (3-oxodecanoyl-CoA), EC 1.1.1.35
   3-Oxodecanoyl-CoA + H+ + NADH ⇌ (S)-3-Hydroxydecanoyl-CoA + NAD+  (cytosol)
   Genes: WP_011190996.1

17. 3-hydroxyacyl-CoA dehydratase (3-hydroxydecanoyl-CoA), EC 4.2.1.74
   (S)-3-Hydroxydecanoyl-CoA ⇌ Trans-Dec-2-enoyl-CoA + H2O  (cytosol)
   Genes: WP_011190996.1

18. Acyl-CoA dehydrogenase (decanoyl-CoA), EC 1.3.99.3
   Decanoyl-CoA (n-C10:0CoA) + FAD ⇌ Trans-Dec-2-enoyl-CoA + FADH2  (cytosol)

19. Acetyl-CoA C-acyltransferase (tetradecanoyl-CoA) (r), EC 2.3.1.9
   Acetyl-CoA + Tetradecanoyl-CoA (n-C14:0CoA) ⇌ 3-Oxohexadecanoyl-CoA + CoA  (cytosol)

20. 3-hydroxyacyl-CoA dehydrogenase (3-oxohexadecanoyl-CoA), EC 1.1.1.35
   3-Oxohexadecanoyl-CoA + H+ + NADH ⇌ (S)-3-Hydroxyhexadecanoyl-CoA + NAD+  (cytosol)
   Genes: WP_011190996.1

21. 3-hydroxyacyl-CoA dehydratase (3-hydroxyhexadecanoyl-CoA), EC 4.2.1.74
   (S)-3-Hydroxyhexadecanoyl-CoA ⇌ H2O + Trans-Hexadec-2-enoyl-CoA  (cytosol)
   Genes: WP_011190996.1

22. Acyl-CoA dehydrogenase (hexadecanoyl-CoA), EC 1.3.99.3
   FAD + Palmitoyl-CoA (n-C16:0CoA) ⇌ FADH2 + Trans-Hexadec-2-enoyl-CoA  (cytosol)

23. 3-cis-2-trans-enoyl-CoA isomerase, EC 5.3.3.8
   Hexadecenoyl-CoA (n-C16:1CoA) ⇌ Trans-Hexadec-2-enoyl-CoA  (cytosol)

24. Acetyl-CoA carboxylase, EC 6.4.1.2
   Acetyl-CoA + ATP + Bicarbonate → ADP + H+ + Malonyl-CoA + Phosphate  (cytosol)

25. Malonyl-CoA-ACP transacylase, EC 2.3.1.86
   Acyl carrier protein + Malonyl-CoA ⇌ CoA + Malonyl-[acyl-carrier protein]  (cytosol)
   Genes: WP_011191154.1

26. Beta-ketoacyl-ACP synthase, EC 2.3.1.86
   Acetyl-ACP + H+ + Malonyl-[acyl-carrier protein] → Acyl carrier protein + Acetoacetyl-ACP + CO2  (cytosol)
   Genes: WP_011191182.1 or WP_011191190.1

27. Acetyl-CoA ACP transacylase, EC 2.3.1.86
   Acyl carrier protein + Acetyl-CoA ⇌ Acetyl-ACP + CoA  (cytosol)
   Genes: WP_011191182.1 or WP_011191190.1 or (WP_010886364.1 and WP_011191190.1)

28. Beta-ketoacyl-ACP synthase (2), EC 2.3.1.180
   Acetyl-CoA + H+ + Malonyl-[acyl-carrier protein] → Acetoacetyl-ACP + CO2 + CoA  (cytosol)
   Genes: WP_011191182.1 or WP_011191190.1

29. 3-hydroxy-myristoyl-ACP synthesis
   Dodecanoyl-ACP (n-C12:0ACP) + 2 H+ + Malonyl-[acyl-carrier protein] + NADPH → (R)-3-Hydroxytetradecanoyl-[acyl-carrier protein] + Acyl carrier protein + CO2 + NADP+  (cytosol)
   Genes: WP_011191181.1 and WP_011191182.1

30. Malonyl-ACP decarboxylase, EC 4.1.1.87
   H+ + Malonyl-[acyl-carrier protein] → Acetyl-ACP + CO2  (cytosol)
   Genes: WP_011191182.1 or WP_011191190.1

31. Acyl-CoA dehydrogenase (dodecanoyl-CoA), EC 1.3.99.3
   Dodecanoyl-CoA (n-C12:0CoA) + FAD → Trans-Dodec-2-enoyl-CoA + FADH2  (cytosol)

32. 3-hydroxyacyl-CoA dehydratase (3-hydroxydodecanoyl-CoA), EC 4.2.1.74
   (S)-3-Hydroxydodecanoyl-CoA ⇌ Trans-Dodec-2-enoyl-CoA + H2O  (cytosol)
   Genes: WP_011190996.1

33. Acyl-CoA dehydrogenase (tetradecanoyl-CoA), EC 1.3.99.3
   FAD + Tetradecanoyl-CoA (n-C14:0CoA) ⇌ FADH2 + Trans-Tetradec-2-enoyl-CoA  (cytosol)

34. 3-hydroxyacyl-CoA dehydratase (3-hydroxytetradecanoyl-CoA), EC 4.2.1.74
   (S)-3-Hydroxytetradecanoyl-CoA ⇌ H2O + Trans-Tetradec-2-enoyl-CoA  (cytosol)
   Genes: WP_011190996.1

35. 3-cis-2-trans-enoyl-CoA isomerase, EC 5.3.3.8
   Octadecenoyl-CoA (n-C18:1CoA) ⇌ Trans-Octadec-2-enoyl-CoA  (cytosol)

36. 3-hydroxyacyl-CoA dehydratase (3-hydroxyoctadecanoyl-CoA), EC 4.2.1.134
   (S)-3-Hydroxyoctadecanoyl-CoA ⇌ H2O + Trans-Octadec-2-enoyl-CoA  (cytosol)

37. 3-hydroxyacyl-CoA dehydrogenase (3-oxododecanoyl-CoA), EC 1.1.1.35
   3-Oxododecanoyl-CoA + H+ + NADH ⇌ (S)-3-Hydroxydodecanoyl-CoA + NAD+  (cytosol)
   Genes: WP_011190996.1

38. 3-hydroxyacyl-CoA dehydrogenase (3-oxotetradecanoyl-CoA), EC 1.1.1.35
   3-Oxotetradecanoyl-CoA + H+ + NADH ⇌ (S)-3-Hydroxytetradecanoyl-CoA + NAD+  (cytosol)
   Genes: WP_011190996.1

39. 3-hydroxyacyl-CoA dehydrogenase (3-oxooctadecanoyl-CoA), peroxisomal, EC 1.1.1.35
   3-Oxooctadecanoyl-CoA + H+ + NADH ⇌ (S)-3-Hydroxyoctadecanoyl-CoA + NAD+  (cytosol)

40. Phosphatidic acid synthase (Ecoli)
   Glycerol 3-phosphate + 0.14 Cis-hexadec-9-enoyl-[acyl-carrier protein] (n-C16:1) + 0.04 Myristoyl-ACP (n-C14:0ACP) + Cis-octadec-11-enoyl-[acyl-carrier protein] (n-C18:1) + 0.72 Palmitoyl-ACP (n-C16:0ACP) + 0.1 Cis-tetradec-7-enoyl-[acyl-carrier protein] (n-C14:1) → 2 Acyl carrier protein + 0.02 Phosphatidate (E.coli)  (cytosol)

41. CDP-Diacylglycerol synthetase (Ecoli)
   CTP + H+ + 0.02 Phosphatidate (E.coli) ⇌ Diphosphate + 0.02 CDPdiacylglycerol (E coli)  (cytosol)
   Genes: WP_011190871.1

42. Phosphatidylglycerol synthase (Ecoli)
   Glycerol 3-phosphate + 0.02 CDPdiacylglycerol (E coli) ⇌ CMP + H+ + 0.02 Phosphatidylglycerophosphate (Ecoli)  (cytosol)

43. Phosphatidylglycerol phosphate phosphatase (Ecoli), EC 3.1.3.27
   H2O + 0.02 Phosphatidylglycerophosphate (Ecoli) → Phosphate + 0.02 Phosphatidylglycerol (Ecoli)  (cytosol)